A KEGG organism pathway
Organism: Leopardus geoffroyi (Geoffroy's cat) (Eukaryotes > Animals > Mammals > Carnivora)
Genes are placed on KEGG's reference pathway by orthology. The organism may not use every step.

## Reaction sequence 1 (genes listed for only part of it)
1. D-Glucose 1-phosphate => UDP-glucose. UTP + D-Glucose 1-phosphate <=> Diphosphate + UDP-glucose (R00289, EC 2.7.7.9). Catalysed by UTP--glucose-1-phosphate uridylyltransferase: UGP2 (123580856).
2. UDP-glucose => Amylose. UDP-glucose + Amylose <=> UDP + Amylose (R00292, EC 2.4.1.11). Catalysed by glycogen synthase: GYS1 (123578065), GYS2 (123590142); glycogenin: GYG2 (123594121), GYG1 (123611425).
3. From the substrate of step 1: D-Glucose 1-phosphate => ADP-glucose. Reaction R00948. No gene is listed for this step.
4. ADP-glucose => Amylose. Reaction R02421. No gene is listed for this step.
5. Amylose <=> Starch (R02110, EC 2.4.1.18). Catalysed by 1,4-alpha-glucan branching enzyme: GBE1 (123610723).

## Reaction sequence 2
1. Starch => D-Glucose 1-phosphate. Starch + Orthophosphate <=> Amylose + D-Glucose 1-phosphate (R02111, EC 2.4.1.1). Catalysed by glycogen phosphorylase: PYGB (123579592), PYGL (123583813), PYGM (123601907); glycogen debranching enzyme: AGL (123598308).
2. D-Glucose 1-phosphate <=> D-Glucose 6-phosphate (R08639, EC 5.4.2.2). Catalysed by phosphoglucomutase: PGM1 (123598006).

## Further reactions
* D-Glucose => D-Glucose 6-phosphate. ATP + D-Glucose <=> ADP + D-Glucose 6-phosphate (R00299, EC 2.7.1.1, 2.7.1.2). Catalysed by hexokinase: HK1 (123576612), HKDC1 (123576613), HK2 (123581011), HK3 (123581445); glucokinase: GCK (123606143).
* D-Glucose 6-phosphate => D-Glucose. D-Glucose 6-phosphate + H2O <=> D-Glucose + Orthophosphate (R00303, EC 3.1.3.9). Catalysed by glucose-6-phosphatase: G6PC2 (123596767), G6PC1 (123603760), G6PC3 (123603808).
* alpha,alpha-Trehalose => D-Glucose. alpha,alpha-Trehalose + H2O <=> 2 D-Glucose (R00010, EC 3.2.1.28). Catalysed by alpha,alpha-trehalase: TREH (123602205).
* D-Glucose 6-phosphate <=> D-Fructose 6-phosphate (R00771, EC 5.3.1.9). Catalysed by glucose-6-phosphate isomerase: GPI (123579029).
* D-Glucose 1-phosphate => alpha-D-Glucose 1,6-bisphosphate. 3-Phospho-D-glyceroyl phosphate + D-Glucose 1-phosphate <=> 3-Phospho-D-glycerate + alpha-D-Glucose 1,6-bisphosphate (R01660, EC 2.7.1.106). Catalysed by glucose-1,6-bisphosphate synthase: PGM2L1 (123601176).
* Cellobiose => D-Glucose. Cellobiose + H2O <=> 2 D-Glucose (R00306, EC 3.2.1.21). Catalysed by beta-glucosidase: 123596119.
* Cellodextrin => Cellobiose + D-Glucose. Cellodextrin + (n-2) H2O <=> (n-2) D-Glucose + Cellobiose (R02887, EC 3.2.1.21). Catalysed by beta-glucosidase: 123596119.
* Starch => D-Glucose. Starch + H2O <=> D-Glucose + Starch (R01790, EC 3.2.1.3). Catalysed by maltase-glucoamylase: 123606991, MGAM (123606992).
* Starch <=> Dextrin + Maltose (R02112, EC 3.2.1.1). Catalysed by alpha-amylase: 123598344.
* Maltose => D-Glucose. Maltose + H2O <=> 2 D-Glucose (R00028, EC 3.2.1.20). Catalysed by maltase-glucoamylase: 123606991, MGAM; lysosomal alpha-glucosidase: GAA (123604097); neutral alpha-glucosidase C: GANC (123581924).
* Dextrin => D-Glucose. Dextrin + H2O <=> D-Glucose + Dextrin (R01791, EC 3.2.1.10, 3.2.1.3). Catalysed by sucrase-isomaltase: SI (123611295); maltase-glucoamylase: 123606991, MGAM.
* Maltodextrin => Maltose. Maltodextrin + H2O <=> Maltose (R11262, EC 3.2.1.1). Catalysed by alpha-amylase: 123598344.
* UDP-glucose => D-Glucose 1-phosphate. UDP-glucose + H2O <=> UMP + D-Glucose 1-phosphate (R00287, EC 3.6.1.9). Catalysed by ectonucleotide pyrophosphatase/phosphodiesterase family member 1/3: ENPP3 (123609013), ENPP1 (123609014).
* Sucrose => D-Glucose + D-Fructose. Sucrose + H2O <=> D-Fructose + D-Glucose (R00801, EC 3.2.1.10, 3.2.1.20, 3.2.1.48). Catalysed by sucrase-isomaltase: SI; maltase-glucoamylase: 123606991, MGAM; lysosomal alpha-glucosidase: GAA; neutral alpha-glucosidase C: GANC.
* D-Fructose => D-Fructose 6-phosphate. ATP + D-Fructose <=> ADP + D-Fructose 6-phosphate (R00760, EC 2.7.1.1). Catalysed by hexokinase: HK1, HKDC1, HK2, HK3.
* Isomaltose => D-Glucose. Isomaltose + H2O <=> alpha-D-Glucose + D-Glucose (R01718, EC 3.2.1.10). Catalysed by sucrase-isomaltase: SI.
* beta-D-Glucoside => D-Glucose. beta-D-Glucoside + H2O <=> D-Glucose + ROH (R03527, EC 3.2.1.21). Catalysed by beta-glucosidase: 123596119.

## Other genes on the map
* PGM2 (123596076): phosphoglucomutase / phosphopentomutase [K15779; EC 5.4.2.2, 5.4.2.7]

This pathway is Starch and sucrose metabolism - Leopardus geoffroyi (Geoffroy's cat).
KEGG pathway lgf00500
Class: Metabolism > Carbohydrate metabolism

## Modules complete in this genome
* Glycogen degradation, glycogen => glucose-6P (M00855)
* Glycogen biosynthesis, glucose-1P => glycogen/starch (M00854)
